Organism: Porphyromonas crevioricanis. Proteins placed by automatic annotation (unreviewed entries).

Sub-pathway: L-isoleucine from 2-oxobutanoate
Step 4 of 4: branched-chain-amino-acid transaminase (EC 2.6.1.42). Genes: ilvE (NCTC12858_01764, A0A0A2FQE7)
  L-isoleucine + 2-oxoglutarate = (S)-3-methyl-2-oxopentanoate + L-glutamate [RHEA:24801]
  L-valine + 2-oxoglutarate = 3-methyl-2-oxobutanoate + L-glutamate [RHEA:24813]
  L-leucine + 2-oxoglutarate = 4-methyl-2-oxopentanoate + L-glutamate [RHEA:18321]

Pathway: L-isoleucine biosynthesis (amino-acid biosynthesis) in Porphyromonas crevioricanis.
